One subsystem of EMBL GEMs Palleronia marisminoris CECT 7066, a genome-scale metabolic model of Palleronia marisminoris CECT 7066: 4 reactions and 6 genes.
The model file names no subsystems; reactions are grouped by the subsystem or pathway that their identifiers have in BiGG, VMH, KEGG or MetaCyc, so a group may be only a fragment of its pathway.

- ATP + L-Glutamate + Ammonium -> ADP + L-Glutamine + H+ + Phosphate in the cytosol. Glutamine synthetase (EC 6.3.1.2), encoded by WP_085852237.1 or WP_085852413.1.
- 2-Oxoglutarate + L-Glutamine + H+ + NADPH -> 2 L-Glutamate + NADP+ in the cytosol. Glutamate synthase (NADPH) (EC 1.4.1.13), encoded by WP_085854102.1 and WP_085854103.1.
- L-Glutamate + H2O + NAD+ -> 2-Oxoglutarate + H+ + NADH + Ammonium in the cytosol. Glutamate dehydrogenase  NAD (EC 1.4.1.4), encoded by WP_085853212.1.
- L-Glutamate + H2O + NADP+ <-> 2-Oxoglutarate + H+ + NADPH + Ammonium in the cytosol. Glutamate dehydrogenase (NADP) (EC 1.4.1.4), encoded by WP_085852688.1 or WP_085853212.1.

Genes: WP_085852237.1, WP_085852413.1, WP_085853212.1, WP_085852688.1, WP_085854102.1, WP_085854103.1

Subsystem: Glutamate metabolism